Fatty acid biosynthesis in Microterricola gilva

Class: Lipid metabolism. Proteins placed by automatic annotation (unreviewed entries).

Member: beta-ketoacyl-[acyl-carrier-protein] synthase I (EC 2.3.1.41); beta-ketoacyl-[acyl-carrier-protein] synthase II (EC 2.3.1.179). Genes: EV379_1654 (A0A4Q8AMS1)
  a fatty acyl-[ACP] + malonyl-[ACP] + H(+) = a 3-oxoacyl-[ACP] + holo-[ACP] + CO2 [RHEA:22836]
  (9Z)-hexadecenoyl-[ACP] + malonyl-[ACP] + H(+) = 3-oxo-(11Z)-octadecenoyl-[ACP] + holo-[ACP] + CO2 [RHEA:55040]
Other members. Genes: acpP (EV379_1653, A0A4Q8AL94)
